Organism: Novipirellula herctigrandis. Proteins placed by automatic annotation (unreviewed entries).

Sub-pathway: lipid IV(A) from (3R)-3-hydroxytetradecanoyl-[acyl-carrier-protein] and UDP-N-acetyl-alpha-D-glucosamine
Step 2 of 6: UDP-3-O-acyl-N-acetylglucosamine deacetylase (EC 3.5.1.108). Genes: lpxC (CA13_23670, A0A5C5Z261)
  a UDP-3-O-[(3R)-3-hydroxyacyl]-N-acetyl-alpha-D-glucosamine + H2O = a UDP-3-O-[(3R)-3-hydroxyacyl]-alpha-D-glucosamine + acetate [RHEA:67816]
Step 6 of 6: tetraacyldisaccharide 4'-kinase (EC 2.7.1.130). Genes: lpxK (CA13_50240, A0A5C5Z8K3)
  a lipid A disaccharide + ATP = a lipid IVA + ADP + H(+) [RHEA:67840]

Pathway: lipid IV(A) biosynthesis (glycolipid biosynthesis) in Novipirellula herctigrandis.
